UDP-alpha-D-xylose biosynthesis in Persicirhabdus sediminis

Class: Nucleotide-sugar biosynthesis. Proteins placed by automatic annotation (unreviewed entries).

Other members. Genes: JIN82_16565 (A0A8J7SLF6)
